Organism: Durio zibethinus
Source: MapMan bin assignment (PLAZA 5.0)

Subunit alpha (3):
Duzib213G0727, Duzib192G0802, Duzib235G0093

Subunit beta (6):
Duzib133G0884, Duzib138G1386, Duzib150G1171, Duzib168G0438, Duzib170G0315, Duzib268G0657

Subunit gamma (5):
Duzib084G0339 Duzib147G0826 Duzib187G0464 Duzib205G1969 Duzib264G0778

MapMan bin: Protein translocation > endoplasmic reticulum > co-translational insertion system > Sec61 subcomplex
Identifier: 23.3.1.3
Parent bin: Protein translocation > endoplasmic reticulum > co-translational insertion system
Child terms with annotated genes: Protein translocation > endoplasmic reticulum > co-translational insertion system > Sec61 subcomplex > subunit alpha (3); Protein translocation > endoplasmic reticulum > co-translational insertion system > Sec61 subcomplex > subunit beta (6); Protein translocation > endoplasmic reticulum > co-translational insertion system > Sec61 subcomplex > subunit gamma (5)
